A KEGG organism pathway
Organism: Cupriavidus taiwanensis (Prokaryotes > Bacteria > Betaproteobacteria > Cupriavidus)
Genes are placed on KEGG's reference pathway by orthology. The organism may not use every step.

Reaction sequence 1:
Step 1: L-Serine <=> O-Acetyl-L-serine. L-Serine + Acetyl-CoA <=> O-Acetyl-L-serine + CoA (R00586, EC 2.3.1.30). Catalysed by serine O-acetyltransferase: cysE (RALTA_A1194), RALTA_B2142.
Step 2: O-Acetyl-L-serine + Hydrogen sulfide => L-Cysteine. O-Acetyl-L-serine + Hydrogen sulfide <=> L-Cysteine + Acetate (R00897, EC 2.5.1.47). Catalysed by cysteine synthase: RALTA_A1597, cysK (RALTA_B2154).

Reaction sequence 2 (genes listed for only part of it):
Step 1: L-Aspartate => 4-Phospho-L-aspartate. ATP + L-Aspartate <=> ADP + 4-Phospho-L-aspartate (R00480, EC 2.7.2.4). Catalysed by aspartate kinase: lysC (RALTA_A1203).
Step 2: 4-Phospho-L-aspartate => L-Aspartate 4-semialdehyde. L-Aspartate 4-semialdehyde + Orthophosphate + NADP+ <=> 4-Phospho-L-aspartate + NADPH + H+ (R02291, EC 1.2.1.11). Catalysed by aspartate-semialdehyde dehydrogenase: asd (RALTA_A2116).
Step 3: L-Aspartate 4-semialdehyde <=> L-Homoserine. L-Homoserine + NAD+ <=> L-Aspartate 4-semialdehyde + NADH + H+ (R01773, EC 1.1.1.3). Catalysed by homoserine dehydrogenase: hom (RALTA_A1810). Alternatively: L-Homoserine + NADP+ <=> L-Aspartate 4-semialdehyde + NADPH + H+ (R01775, EC 1.1.1.3). Catalysed by homoserine dehydrogenase: hom.
Step 4: L-Homoserine <=> O-Succinyl-L-homoserine. Succinyl-CoA + L-Homoserine <=> CoA + O-Succinyl-L-homoserine (R01777, EC 2.3.1.46). Catalysed by homoserine O-acetyltransferase/O-succinyltransferase: metX (RALTA_A0154).
Step 5: O-Succinyl-L-homoserine => L-Cystathionine. Reaction R03260. No gene is listed for this step.
Step 6: From the product of step 3: L-Homoserine => O-Phospho-L-homoserine. Reaction R01771. No gene is listed for this step.
Step 7: O-Phospho-L-homoserine => L-Cystathionine. Reaction R13363. No gene is listed for this step.
Step 8: L-Cystathionine => L-Homocysteine. L-Cystathionine + H2O <=> L-Homocysteine + Ammonia + Pyruvate (R01286, EC 4.4.1.13). Catalysed by cysteine-S-conjugate beta-lyase: metC (RALTA_A1361), metC (RALTA_B1909).
Step 9: L-Homocysteine => L-Methionine. 5-Methyltetrahydrofolate + L-Homocysteine <=> Tetrahydrofolate + L-Methionine (R00946, EC 2.1.1.13). Catalysed by 5-methyltetrahydrofolate--homocysteine methyltransferase: metHa (RALTA_A0093), metHb (RALTA_A0094). Alternatively: 5-Methyltetrahydropteroyltri-L-glutamate + L-Homocysteine <=> Tetrahydropteroyltri-L-glutamate + L-Methionine (R04405, EC 2.1.1.14). Catalysed by 5-methyltetrahydropteroyltriglutamate--homocysteine methyltransferase: metE (RALTA_B1420).

Reaction sequence 3 (genes listed for only part of it):
Step 1: L-Methionine => S-Adenosyl-L-methionine. Orthophosphate + Diphosphate + S-Adenosyl-L-methionine <=> ATP + L-Methionine + H2O (R00177, EC 2.5.1.6). Catalysed by S-adenosylmethionine synthetase: metK (RALTA_A0174).
Step 2: S-Adenosyl-L-methionine => S-Adenosyl-L-homocysteine. Reaction R04858. No gene is listed for this step.
Step 3: S-Adenosyl-L-homocysteine => L-Homocysteine. S-Adenosyl-L-homocysteine + H2O <=> Adenosine + L-Homocysteine (R00192, EC 3.13.2.1). Catalysed by adenosylhomocysteinase: ahcY (RALTA_A0188).
Step 4: L-Serine + L-Homocysteine => L-Cystathionine. Reaction R01290. No gene is listed for this step.

Further reactions:
S-Adenosylmethioninamine => 5'-Methylthioadenosine. S-Adenosylmethioninamine + Putrescine <=> 5'-Methylthioadenosine + Spermidine (R01920, EC 2.5.1.16). Catalysed by spermidine synthase: RALTA_A1527, RALTA_A2142.
5'-Methylthioadenosine => 5-Methylthio-D-ribose. 5'-Methylthioadenosine + H2O <=> Adenine + 5-Methylthio-D-ribose (R01401, EC 3.2.2.9). Catalysed by adenosylhomocysteine nucleosidase: pfs (RALTA_A2792).
5'-Methylthioadenosine => S-Methyl-5-thio-D-ribose 1-phosphate. 5'-Methylthioadenosine + Orthophosphate <=> Adenine + S-Methyl-5-thio-D-ribose 1-phosphate (R01402, EC 2.4.2.28). Catalysed by purine-nucleoside/S-methyl-5'-thioadenosine phosphorylase / adenosine deaminase: RALTA_A1348.
4-Methylthio-2-oxobutanoic acid => L-Methionine. 4-Methylthio-2-oxobutanoic acid + L-Glutamate <=> L-Methionine + 2-Oxoglutarate (R07396, EC 2.6.1.57). Catalysed by aromatic-amino-acid transaminase: aspC (RALTA_A1132), tyrB (RALTA_B0903).
S-Adenosyl-L-homocysteine => S-Ribosyl-L-homocysteine. S-Adenosyl-L-homocysteine + H2O <=> S-Ribosyl-L-homocysteine + Adenine (R00194, EC 3.2.2.9). Catalysed by adenosylhomocysteine nucleosidase: pfs.
Methanethiol => L-Methionine. O-Acetyl-L-homoserine + Methanethiol <=> L-Methionine + Acetate (R00651, EC 2.5.1.49). Catalysed by O-acetylhomoserine (thiol)-lyase: RALTA_A1225, RALTA_B2002.
5'-Methylthioadenosine => 5'-S-Methyl-5'-thioinosine. 5'-Methylthioadenosine + H2O <=> 5'-S-Methyl-5'-thioinosine + Ammonia (R09660, EC 3.5.4.31). Catalysed by 5-methylthioadenosine/S-adenosylhomocysteine deaminase: putative hydrolase (RALTA_B0211).
S-Inosyl-L-homocysteine => S-Adenosyl-L-homocysteine. S-Adenosyl-L-homocysteine + H2O <=> S-Inosyl-L-homocysteine + Ammonia (R00193, EC 3.5.4.28). Catalysed by 5-methylthioadenosine/S-adenosylhomocysteine deaminase: putative hydrolase.
L-Homoserine => O-Acetyl-L-homoserine. Acetyl-CoA + L-Homoserine <=> CoA + O-Acetyl-L-homoserine (R01776, EC 2.3.1.31). Catalysed by homoserine O-acetyltransferase/O-succinyltransferase: metX.
O-Acetyl-L-homoserine => L-Homocysteine. O-Acetyl-L-homoserine + Hydrogen sulfide <=> L-Homocysteine + Acetate (R01287, EC 2.5.1.49). Catalysed by O-acetylhomoserine (thiol)-lyase: RALTA_A1225, RALTA_B2002.
O-Acetyl-L-homoserine => L-Homocysteine. O-Acetyl-L-homoserine + Thiosulfate + Thioredoxin + H+ <=> L-Homocysteine + Sulfite + Thioredoxin disulfide + Acetate (R02026). Catalysed by O-acetylhomoserine (thiol)-lyase: RALTA_A1225, RALTA_B2002.
2-Oxobutanoate <=> (S)-2-Aminobutanoate. (S)-2-Aminobutanoate + 2-Oxoglutarate <=> 2-Oxobutanoate + L-Glutamate (R10991, EC 2.6.1.42). Catalysed by branched-chain amino acid aminotransferase: ilvE (RALTA_A0516), RALTA_A1402.
(S)-2-Aminobutanoate => gamma-L-Glutamyl-L-2-aminobutyrate. ATP + L-Glutamate + (S)-2-Aminobutanoate <=> ADP + Orthophosphate + gamma-L-Glutamyl-L-2-aminobutyrate (R10993, EC 6.3.2.2). Catalysed by glutamate---cysteine ligase: RALTA_A0261.
gamma-L-Glutamyl-L-2-aminobutyrate => Ophthalmate. ATP + gamma-L-Glutamyl-L-2-aminobutyrate + Glycine <=> ADP + Orthophosphate + Ophthalmate (R10994, EC 6.3.2.3). Catalysed by glutathione synthase: gshB (RALTA_A0262).
O-Succinyl-L-homoserine => L-Homocysteine. O-Succinyl-L-homoserine + Hydrogen sulfide <=> L-Homocysteine + Succinate (R01288, EC 2.5.1.-). Catalysed by O-succinylhomoserine sulfhydrylase: putative Cys/Met metabolism (RALTA_A1789), metZ (RALTA_A2104).
L-Cysteine <=> Pyruvate. L-Cysteine + H2O <=> Hydrogen sulfide + Pyruvate + Ammonia (R00782, EC 4.4.1.13). Catalysed by cysteine-S-conjugate beta-lyase: metC.
3-Sulfino-L-alanine <=> L-Alanine + Sulfur dioxide (R00863, EC 4.1.1.12). Catalysed by aspartate 4-decarboxylase: RALTA_A2486.
Mercaptopyruvate => Pyruvate. Mercaptopyruvate + Thioredoxin <=> Hydrogen sulfide + Pyruvate + Thioredoxin disulfide (R03105, EC 2.8.1.2). Catalysed by thiosulfate/3-mercaptopyruvate sulfurtransferase: sseA (RALTA_A2240).
L-Cystine => Thiocysteine. L-Cystine + H2O <=> Pyruvate + Ammonia + Thiocysteine (R02408, EC 4.4.1.13). Catalysed by cysteine-S-conjugate beta-lyase: metC.
L-Serine => Dehydroalanine. L-Serine <=> Dehydroalanine + H2O (R00590, EC 4.3.1.17). Catalysed by L-serine dehydratase: sdaA (RALTA_A3077).
O-Phospho-L-serine <=> 3-Phosphonooxypyruvate. O-Phospho-L-serine + 2-Oxoglutarate <=> 3-Phosphonooxypyruvate + L-Glutamate (R04173, EC 2.6.1.52). Catalysed by phosphoserine aminotransferase: serC (RALTA_A0772).
3-Phosphonooxypyruvate <=> 3-Phospho-D-glycerate. 3-Phospho-D-glycerate + NAD+ <=> 3-Phosphonooxypyruvate + NADH + H+ (R01513, EC 1.1.1.95). Catalysed by D-3-phosphoglycerate dehydrogenase / 2-oxoglutarate reductase: serA3 (RALTA_A3168), serA1 (RALTA_B0655), RALTA_B1944.
O-Phospho-L-serine => L-Cysteine. O-Phospho-L-serine + Hydrogen sulfide <=> L-Cysteine + Orthophosphate (R07274, EC 2.5.1.47). Catalysed by cysteine synthase: RALTA_A1597, cysK.
O-Acetyl-L-serine => S-Sulfo-L-cysteine. O-Acetyl-L-serine + Thiosulfate <=> S-Sulfo-L-cysteine + Acetate (R03132, EC 2.5.1.144). Catalysed by S-sulfo-L-cysteine synthase (O-acetyl-L-serine-dependent): cysM (RALTA_A0788).
(S)-3-Sulfolactate <=> 3-Sulfopyruvate. (S)-3-Sulfolactate + NAD+ <=> 3-Sulfopyruvate + NADH + H+ (R05693, EC 1.1.1.310). Catalysed by (S)-sulfolactate dehydrogenase: serA2 (RALTA_B0841).
(2R)-3-Sulfolactate <=> 3-Sulfopyruvate. (2R)-3-Sulfolactate + NAD+ <=> 3-Sulfopyruvate + NADH + H+ (R07136, EC 1.1.1.37). Catalysed by malate dehydrogenase: mdh (RALTA_A2133).
(2R)-3-Sulfolactate <=> 3-Sulfopyruvate. (2R)-3-Sulfolactate + NADP+ <=> 3-Sulfopyruvate + NADPH + H+ (R07137, EC 1.1.1.338). Catalysed by (2R)-3-sulfolactate dehydrogenase (NADP+): RALTA_B0842.
(2R)-3-Sulfolactate => HSO3- + Pyruvate. (2R)-3-Sulfolactate <=> Pyruvate + HSO3- (R07633, EC 4.4.1.24). Catalysed by (2R)-sulfolactate sulfo-lyase subunit alpha: putative hydrolase (RALTA_B0839); (2R)-sulfolactate sulfo-lyase subunit beta: RALTA_B0840.

Compounds on the reference map, across all species:
S-Adenosyl-L-methionine; S-Adenosyl-L-homocysteine; Pyruvate; L-Alanine; L-Aspartate; Glutathione; Sulfate; L-Serine; L-Methionine; Sulfite; L-Cysteine; 2-Oxobutanoate; L-Homocysteine; 5'-Methylthioadenosine; 3-Phospho-D-glycerate; L-Homoserine; Hydrogen sulfide; Methanethiol; L-Aspartate 4-semialdehyde; L-Cystine; L-Cysteate; 3-Sulfino-L-alanine; D-Cysteine; Mercaptopyruvate; O-Acetyl-L-serine; O-Phospho-L-serine; O-Acetyl-L-homoserine; O-Phospho-L-homoserine; O-Succinyl-L-homoserine; S-Adenosylmethioninamine; 4-Methylthio-2-oxobutanoic acid; 1-Aminocyclopropane-1-carboxylate; L-Homocystine; Thiocysteine; Dehydroalanine; L-Cystathionine; (S)-2-Aminobutanoate; L-Methionine S-oxide; 4-Phospho-L-aspartate; 5-Methylthio-D-ribose; N-Formylmethionine; 3-Phosphonooxypyruvate; S-Inosyl-L-homocysteine; S-Ribosyl-L-homocysteine; S-Methyl-5-thio-D-ribose 1-phosphate; S-Methyl-5-thio-D-ribulose 1-phosphate; Nicotianamine; Aminoacyl-L-methionine; S-Glutathionyl-L-cysteine; 3-Sulfinylpyruvate; 3-Sulfopyruvate; 3-Mercaptolactate; S-Sulfo-L-cysteine; Ethylene; 3-(Methylthio)propanoate; Sulfur dioxide; 1-Deoxy-D-xylulose 5-phosphate; HSO3-; (S)-3-Sulfolactate; (2R)-3-Sulfolactate; 1,2-Dihydroxy-5-(methylthio)pent-1-en-3-one; 2,3-Diketo-5-methylthiopentyl-1-phosphate; 2-Hydroxy-3-keto-5-methylthiopentenyl-1-phosphate; N-Acyl-L-homoserine lactone; 5'-S-Methyl-5'-thioinosine; gamma-L-Glutamyl-L-2-aminobutyrate; Ophthalmate; S-Methyl-1-thio-D-xylulose 5-phosphate

The pathway described above: Cysteine and methionine metabolism - Cupriavidus taiwanensis
KEGG pathway cti00270
Class: Metabolism > Amino acid metabolism

Cysteine and methionine are sulfur-containing amino acids. Cysteine is synthesized from serine through different pathways in different organism groups. In bacteria and plants, cysteine is converted from serine (via acetylserine) by transfer of hydrogen sulfide. In animals, methionine-derived homocysteine is used as sulfur source and its condensation product with serine (cystathionine) is converted to cysteine. Cysteine is metabolized to pyruvate in multiple routes. Methionine is an essential amino acid, which animals cannot synthesize. In bacteria and plants, methionine is synthesized from aspartate. S-Adenosylmethionine (SAM), synthesized from methionine and ATP, is a methyl group donor in many important transfer reactions including DNA methylation for regulation of gene expression. SAM may also be used to regenerate methionine in the methionine salvage pathway.

Modules complete in this genome:
Cysteine biosynthesis, serine => cysteine (M00021)

Related pathways:
Glycolysis / Gluconeogenesis; Alanine, aspartate and glutamate metabolism; Glycine, serine and threonine metabolism; Valine, leucine and isoleucine biosynthesis; Taurine and hypotaurine metabolism; Glutathione metabolism; Pyruvate metabolism; Propanoate metabolism; Pantothenate and CoA biosynthesis; Terpenoid backbone biosynthesis; Sulfur metabolism
